Organism: Chitinophaga fulva. Proteins placed by automatic annotation (unreviewed entries).

Sub-pathway: D-glycero-alpha-D-manno-heptose 7-phosphate and D-glycero-beta-D-manno-heptose 7-phosphate from sedoheptulose 7-phosphate
Step 1 of 1: D-sedoheptulose-7-phosphate isomerase (EC 5.3.1.28). Genes: gmhA (HHL17_14185, A0A848GN20)
  2 D-sedoheptulose 7-phosphate = D-glycero-alpha-D-manno-heptose 7-phosphate + D-glycero-beta-D-manno-heptose 7-phosphate [RHEA:27489]

Pathway: D-glycero-D-manno-heptose 7-phosphate biosynthesis (carbohydrate biosynthesis) in Chitinophaga fulva.
